# Protein translocation > chloroplast > outer envelope TOC translocation system > regulatory kinase (KOG1)

Organism: Carica papaya
Source: MapMan bin assignment (PLAZA 5.0)

Genes assigned to this bin (2):
- Cpa.g.sc217.9
- Cpa.g.sc938.2

Identifier: 23.1.2.6
Parent bin: Protein translocation > chloroplast > outer envelope TOC translocation system
